Lysine biosynthesis - Rhizobium anhuiense bv. trifolii
KEGG pathway raw00300
Organism: Rhizobium anhuiense bv. trifolii (Prokaryotes > Bacteria > Alphaproteobacteria > Rhizobium)
Derived from the reference map by orthology, which does not show that the pathway is active here.
Class: Metabolism > Amino acid metabolism

Lysine biosynthesis, succinyl-DAP pathway, aspartate => lysine (module M00016, complete in this genome):
Step 1: L-Aspartate => 4-Phospho-L-aspartate. ATP + L-Aspartate <=> ADP + 4-Phospho-L-aspartate (R00480, EC 2.7.2.4). Catalysed by aspartate kinase: NE851_30700.
Step 2: 4-Phospho-L-aspartate => L-Aspartate 4-semialdehyde. L-Aspartate 4-semialdehyde + Orthophosphate + NADP+ <=> 4-Phospho-L-aspartate + NADPH + H+ (R02291, EC 1.2.1.11). Catalysed by aspartate-semialdehyde dehydrogenase: NE851_09585.
Step 3: L-Aspartate 4-semialdehyde => (2S,4S)-4-Hydroxy-2,3,4,5-tetrahydrodipicolinate. L-Aspartate 4-semialdehyde + Pyruvate <=> (2S,4S)-4-Hydroxy-2,3,4,5-tetrahydrodipicolinate + H2O (R10147, EC 4.3.3.7). Catalysed by 4-hydroxy-tetrahydrodipicolinate synthase: NE851_01190, NE851_04775, dapA (NE851_17230), NE851_25680, NE851_27465, NE851_31415, dapA (NE851_31610), NE851_31855, NE851_33020, NE851_33330, NE851_33535, NE851_33975, NE851_35070.
Step 4: (2S,4S)-4-Hydroxy-2,3,4,5-tetrahydrodipicolinate => 2,3,4,5-Tetrahydrodipicolinate. 2,3,4,5-Tetrahydrodipicolinate + NAD+ + H2O <=> (2S,4S)-4-Hydroxy-2,3,4,5-tetrahydrodipicolinate + NADH + H+ (R04198, EC 1.17.1.8). Catalysed by 4-hydroxy-tetrahydrodipicolinate reductase: dapB (NE851_10895), dapB (NE851_24465). Alternatively: 2,3,4,5-Tetrahydrodipicolinate + NADP+ + H2O <=> (2S,4S)-4-Hydroxy-2,3,4,5-tetrahydrodipicolinate + NADPH + H+ (R04199, EC 1.17.1.8). Catalysed by 4-hydroxy-tetrahydrodipicolinate reductase: dapB.
Step 5: 2,3,4,5-Tetrahydrodipicolinate => N-Succinyl-2-L-amino-6-oxoheptanedioate. Succinyl-CoA + 2,3,4,5-Tetrahydrodipicolinate + H2O <=> CoA + N-Succinyl-2-L-amino-6-oxoheptanedioate (R04365, EC 2.3.1.117). Catalysed by 2,3,4,5-tetrahydropyridine-2,6-dicarboxylate N-succinyltransferase: dapD (NE851_12160).
Step 6: N-Succinyl-2-L-amino-6-oxoheptanedioate <=> N-Succinyl-LL-2,6-diaminoheptanedioate. N-Succinyl-LL-2,6-diaminoheptanedioate + 2-Oxoglutarate <=> N-Succinyl-2-L-amino-6-oxoheptanedioate + L-Glutamate (R04475, EC 2.6.1.17). Catalysed by acetylornithine/N-succinyldiaminopimelate aminotransferase: NE851_12685.
Step 7: N-Succinyl-LL-2,6-diaminoheptanedioate => LL-2,6-Diaminoheptanedioate. N-Succinyl-LL-2,6-diaminoheptanedioate + H2O <=> Succinate + LL-2,6-Diaminoheptanedioate (R02734, EC 3.5.1.18). Catalysed by succinyl-diaminopimelate desuccinylase: dapE (NE851_12155).
Step 8: LL-2,6-Diaminoheptanedioate <=> meso-2,6-Diaminoheptanedioate (R02735, EC 5.1.1.7). Catalysed by diaminopimelate epimerase: dapF (NE851_08755).
Step 9: meso-2,6-Diaminoheptanedioate => L-Lysine. meso-2,6-Diaminoheptanedioate <=> L-Lysine + CO2 (R00451, EC 4.1.1.20). Catalysed by diaminopimelate decarboxylase: lysA (NE851_30905).

Further reactions:
  meso-2,6-Diaminoheptanedioate => UDP-N-acetylmuramoyl-L-alanyl-gamma-D-glutamyl-meso-2,6-diaminopimelate. ATP + UDP-N-acetylmuramoyl-L-alanyl-D-glutamate + meso-2,6-Diaminoheptanedioate <=> ADP + Orthophosphate + UDP-N-acetylmuramoyl-L-alanyl-gamma-D-glutamyl-meso-2,6-diaminopimelate (R02788, EC 6.3.2.13). Catalysed by UDP-N-acetylmuramoyl-L-alanyl-D-glutamate--2,6-diaminopimelate ligase: NE851_26010.
  UDP-N-acetylmuramoyl-L-alanyl-gamma-D-glutamyl-meso-2,6-diaminopimelate => UDP-N-acetylmuramoyl-L-alanyl-D-glutamyl-6-carboxy-L-lysyl-D-alanyl-D-alanine. ATP + UDP-N-acetylmuramoyl-L-alanyl-gamma-D-glutamyl-meso-2,6-diaminopimelate + D-Alanyl-D-alanine <=> ADP + Orthophosphate + UDP-N-acetylmuramoyl-L-alanyl-D-glutamyl-6-carboxy-L-lysyl-D-alanyl-D-alanine (R04617, EC 6.3.2.10). Catalysed by UDP-N-acetylmuramoyl-tripeptide--D-alanyl-D-alanine ligase: NE851_26005.
  L-Homoserine <=> L-Aspartate 4-semialdehyde. L-Homoserine + NAD+ <=> L-Aspartate 4-semialdehyde + NADH + H+ (R01773, EC 1.1.1.3). Catalysed by homoserine dehydrogenase: NE851_19850.
  L-Homoserine <=> L-Aspartate 4-semialdehyde. L-Homoserine + NADP+ <=> L-Aspartate 4-semialdehyde + NADPH + H+ (R01775, EC 1.1.1.3). Catalysed by homoserine dehydrogenase: NE851_19850.

Modules complete in this genome:
  Lysine biosynthesis, succinyl-DAP pathway, aspartate => lysine (M00016)
